Organism: Micromonas commoda
Source: MapMan bin assignment (PLAZA 5.0)

Proton-translocating pyrophosphatase (2):
MCO05G589, MCO09G809

Proton-translocating pyrophosphatase (1):
MCO15G560

MapMan bin: Solute transport > primary active transport > VHP PPase family
Identifier: 24.1.4
Parent bin: Solute transport > primary active transport
Child terms with annotated genes: Solute transport > primary active transport > VHP PPase family > proton-translocating pyrophosphatase (VHP1) (2); Solute transport > primary active transport > VHP PPase family > proton-translocating pyrophosphatase (VHP2) (1)
